UBE2J1: predicted functional interactions
Reactome functional interaction network. Organism: Homo sapiens.

- UBE2J1 has a predicted functional interaction (classifier score) with DERL3 (0.91), LRSAM1 (0.91), MAN1B1 (0.91), RNF133 (0.91), SEL1L (0.95), UBE2J2 (0.90).